One subsystem of EMBL GEMs Tropicibacter naphthalenivorans DSM 19561, a genome-scale metabolic model of Tropicibacter naphthalenivorans DSM 19561: 3 reactions and 3 genes.
The model file names no subsystems; reactions are grouped by the subsystem or pathway that their identifiers have in BiGG, VMH, KEGG or MetaCyc, so a group may be only a fragment of its pathway.

1. Adenylate kinase (Inorganic triphosphate), EC 2.7.4.3
   AMP + Inorganic triphosphate <-> ADP + Diphosphate  (cytosol)
   Genes: WP_058249180.1

2. CTP synthase  NH3, EC 6.3.4.2
   ATP + Ammonium + UTP -> ADP + CTP + 2 H+ + Phosphate  (cytosol)
   Genes: WP_058246471.1

3. 5-Methylcytosine aminohydrolase, EC 3.5.4.1
   H+ + H2O + 5-Methylcytosine <-> Ammonium + Thymine  (cytosol)
   Genes: WP_058247634.1

Subsystem: Nucleotide Metabolism